Methylglyoxal degradation in Besnoitia besnoiti

Class: Secondary metabolite metabolism. Proteins placed by automatic annotation (unreviewed entries).

Sub-pathway: (R)-lactate from methylglyoxal
Step 1 of 2: lactoylglutathione lyase (EC 4.4.1.5). Genes: BESB_005050 (A0A2A9MLM0)
  (R)-S-lactoylglutathione = methylglyoxal + glutathione [RHEA:19069]
